Organism: Arabidopsis thaliana
Source: MapMan bin assignment (PLAZA 5.0)

Genes assigned to this bin (1):
- AT5G64270 (splicing factor)

MapMan bin: RNA processing > pre-mRNA splicing > U2-type-intron-specific major spliceosome > U2 small nuclear ribonucleoprotein particle (snRNP) > splicing factor 3B complex > component SF3B1
Identifier: 16.2.1.2.4.1
Parent bin: RNA processing > pre-mRNA splicing > U2-type-intron-specific major spliceosome > U2 small nuclear ribonucleoprotein particle (snRNP) > splicing factor 3B complex
